Pathway: Vitamin B6 metabolism - Acinetobacter wanghuae
KEGG pathway awg00750
Organism: Acinetobacter wanghuae (Prokaryotes > Bacteria > other Gammaproteobacteria > Acinetobacter)
Projected from a reference pathway through KEGG orthologs, so not all of it need apply to this organism.
Class: Metabolism > Metabolism of cofactors and vitamins

Pyridoxal phosphate biosynthesis, erythrose-4P => pyridoxal-P (module M00124, partly present):
Step 1: D-Erythrose 4-phosphate <=> 4-Phospho-D-erythronate. Reaction R01825. No gene is listed for this step.
Step 2: 4-Phospho-D-erythronate <=> 2-Oxo-3-hydroxy-4-phosphobutanoate. 4-Phospho-D-erythronate + NAD+ <=> 2-Oxo-3-hydroxy-4-phosphobutanoate + NADH + H+ (R04210, EC 1.1.1.290). Catalysed by erythronate-4-phosphate dehydrogenase: GFH30_09235.
Step 3: 2-Oxo-3-hydroxy-4-phosphobutanoate <=> O-Phospho-4-hydroxy-L-threonine. O-Phospho-4-hydroxy-L-threonine + 2-Oxoglutarate <=> 2-Oxo-3-hydroxy-4-phosphobutanoate + L-Glutamate (R05085, EC 2.6.1.52). Catalysed by phosphoserine aminotransferase: serC (GFH30_09070).
Step 4: O-Phospho-4-hydroxy-L-threonine => 2-Amino-3-oxo-4-phosphonooxybutyrate. O-Phospho-4-hydroxy-L-threonine + NAD+ <=> 2-Amino-3-oxo-4-phosphonooxybutyrate + NADH + H+ (R05681, EC 1.1.1.262). Catalysed by 4-hydroxythreonine-4-phosphate dehydrogenase: pdxA (GFH30_10490).
Step 5: 2-Amino-3-oxo-4-phosphonooxybutyrate => 3-Amino-2-oxopropyl phosphate. 2-Amino-3-oxo-4-phosphonooxybutyrate <=> 3-Amino-2-oxopropyl phosphate + CO2 (R07406, EC 1.1.1.262). Catalysed by 4-hydroxythreonine-4-phosphate dehydrogenase: pdxA.
Step 6: 3-Amino-2-oxopropyl phosphate => Pyridoxine phosphate. 3-Amino-2-oxopropyl phosphate + 1-Deoxy-D-xylulose 5-phosphate <=> Pyridoxine phosphate + Orthophosphate + 2 H2O (R05838, EC 2.6.99.2). Catalysed by pyridoxine 5-phosphate synthase: pdxJ (GFH30_08690).
Step 7: Pyridoxine phosphate => Pyridoxal phosphate. Pyridoxine phosphate + Oxygen <=> Hydrogen peroxide + Pyridoxal phosphate (R00278, EC 1.4.3.5). Catalysed by pyridoxamine 5'-phosphate oxidase: pdxH (GFH30_00675).

Further reactions:
* O-Phospho-4-hydroxy-L-threonine => 4-Hydroxy-L-threonine. O-Phospho-4-hydroxy-L-threonine + H2O <=> 4-Hydroxy-L-threonine + Orthophosphate (R05086, EC 4.2.3.1). Catalysed by threonine synthase: GFH30_12175.
* Pyridoxine <=> Pyridoxal. Pyridoxine + Oxygen <=> Pyridoxal + Hydrogen peroxide (R01711, EC 1.4.3.5). Catalysed by pyridoxamine 5'-phosphate oxidase: pdxH.
* Pyridoxamine phosphate => Pyridoxal phosphate. Pyridoxamine phosphate + H2O + Oxygen <=> Pyridoxal phosphate + Ammonia + Hydrogen peroxide (R00277, EC 1.4.3.5). Catalysed by pyridoxamine 5'-phosphate oxidase: pdxH.
* Pyridoxamine <=> Pyridoxal. Pyridoxamine + H2O + Oxygen <=> Pyridoxal + Ammonia + Hydrogen peroxide (R01710, EC 1.4.3.5). Catalysed by pyridoxamine 5'-phosphate oxidase: pdxH.
